Shld2
Organism: Mus musculus (translated from human by orthology)
Identifier: Q3UEN2
Protein name: Shieldin complex subunit 2

Regulation collected from pathway and interaction resources:
- Atm (Serine-protein kinase ATM) acts on Shld2 [SPIKE; PMID 17525332]
- Ar (Androgen receptor) regulates transcription of Shld2 [HTRIdb; PMID 20610535]
- Foxp3 (Forkhead box protein P3) regulates transcription of Shld2 [HTRIdb; PMID 20554955]